Path2Models BMID000000141088: Glycosaminoglycan degradation
Organism: Caenorhabditis briggsae
7 reactions and 5 genes.
The model assigns no subsystems; reactions are grouped by the KEGG pathway of their KEGG reaction, so a group may be only a fragment of its pathway. Arrows are two-way because the pipeline did not curate directions.

1. R07807_c (MNXR36464_i), EC 3.2.1.23
   H2O + MNXM9338 <-> MNXM7904 + D-galactopyranose  (intracellular)
   Genes: CBG23139

2. R07810_c (MNXR17572_i), EC 3.2.1.52
   H2O + MNXM7904 <-> N-acetyl-D-galactosamine + MNXM9325  (intracellular)
   Genes: CBG14058

3. R07809_c (MNXR17571_i), EC 3.2.1.52
   H2O + MNXM9280 <-> N-acetyl-D-galactosamine + MNXM9325  (intracellular)
   Genes: CBG14058

4. MNXR17586_i, EC 3.2.1.35
   H2O + MNXM9283 <-> N-Acetylgalactosamine + MNXM9321  (intracellular)
   Genes: CBG00535

5. MNXR60523_i, EC 3.2.1.35
   H2O + MNXM7898 <-> MNXM9321 + N-Acetylgalactosamine 4-sulfate  (intracellular)
   Genes: CBG00535

6. R07816_c (MNXR17578_i), EC 3.2.1.50
   H2O + MNXM9324 <-> N-acetyl-D-glucosamine + MNXM9329  (intracellular)
   Genes: CBG20846

7. MNXR17580_i, EC 3.2.1.31
   H2O + MNXM9339 <-> D-glucopyranuronate + MNXM9322  (intracellular)
   Genes: CBG19804